Pathway: Amyotrophic lateral sclerosis - Nomascus leucogenys (northern white-cheeked gibbon)
KEGG pathway nle05014
Organism: Nomascus leucogenys (northern white-cheeked gibbon) (Eukaryotes > Animals > Mammals > Primates)
Genes are placed on KEGG's reference pathway by orthology. The organism may not use every step.
Class: Human Diseases > Neurodegenerative disease

Amyotrophic lateral sclerosis (ALS) is a neurodegenerative disorder characterized by a progressive degeneration of motor neurons in the brain and spinal cord. In 90% of patients, ALS is sporadic, with no clear genetic linkage. On the other hand, the remaining 10% of cases show familial inheritance, with mutations in SOD1, TDP43(TARDBP), FUS, or C9orf72 genes being the most frequent causes. In spite of such difference, familial ALS and sporadic ALS have similarities in their pathological features. Proposed disease mechanisms contributing to motor neuron degeneration in ALS are: impaired proteostasis, aberrant RNA processing, mitochondrial disfunction and oxidative stress, microglia activation, and axonal dysfunction.

## Interactions and regulation (reference wiring, genes placed by orthology)
APAF1 activates CASP9.
CASP9 activates CASP3.
CASP1 activates BID.
TARDBP inhibits ND1 group (ND1, ND2, ND3, ND4, ND4L, ND5, ND6, NDUFV1, NDUFV2, NDUFV3, NDUFA1, NDUFA2, NDUFA3, COXFA4, NDUFA5, NDUFA6, NDUFA7, NDUFA8, NDUFA9, NDUFA10, NDUFAB1, NDUFA11, NDUFA12, NDUFA13, NDUFB1, NDUFB2, NDUFB3, NDUFB4, NDUFB5, NDUFB6, NDUFB7, NDUFB8, NDUFB9, NDUFB10, NDUFB11, NDUFS1, NDUFS2, NDUFS3, NDUFS4, NDUFS5, NDUFS6, NDUFS7, NDUFS8, NDUFC1, NDUFC2, 100601477 [NDUFA2], 115834433 [NDUFA3], 115836001 [NDUFA4], 100583725 [NDUFA5], 100587987 [NDUFA5], 100604070 [NDUFA5], 100582744 [NDUFAB1], 115834798 [NDUFB1], 100580677 [NDUFS5], 100607157 [NDUFS5]).
BCL2L1 has lost its interaction with 100580069 [CYC] group (100580069 [CYC], 100598207 [CYC], 100599727 [CYC], 100600457 [CYC], 100603746 [CYC], 100604294 [CYC], 101179576 [CYC]).
100580069 [CYC] group activates CASP9.
BAX indirectly activates 100580069 [CYC] group.
BAD indirectly activates 100580069 [CYC] group.
BCL2 binds SOD1.
SOD1 activates Superoxide/Hydrogen peroxide/Peroxynitrite.
SOD1 inhibits BCL2, TOMM40/TOMM40L and VDAC1.
SOD1 indirectly inhibits SDHA group (SDHA, SDHB, SDHC, SDHD, 100600690 [SDHA], 101177207 [SDHA], 115833880 [SDHA], 115834056 [SDHA], 100590500 [SDHD]) and COX3 group (COX3, COX1, COX2, COX7A2L, 100584639 [COX4], 100597359 [COX4], 100582955 [COX5A], 100588957 [COX5A], 100595152 [COX5B], 100582575 [COX6A], 100595948 [COX6A], 100606627 [COX6B], 105738321 [COX6B], 100588890 [COX6C], 100585631 [COX7A], 100596832 [COX7A], 100591930 [COX7B], 100602515 [COX7B], 115837591 [COX7B], 100579903 [COX7C], 115832449 [COX8], 115833541 [COX8], 115834767 [COX8]).
Superoxide/Hydrogen peroxide/Peroxynitrite inhibits SLC1A2.
BCL2 has lost its interaction with 100580069 [CYC] group.
ALS2 binds RAC1.
ALS2 has lost its interaction with RAB5A.
NOS2 activates Nitric oxide.
PINK1/105740041 [PINK1]/115835845 [PINK1] activates PRKN.
The complex of TBK1 + TANK activates SMCR8 by phosphorylation.
The complex of TBK1 + TANK has lost its interaction with OPTN and SQSTM1.
SQSTM1 has lost its interaction with MAP1LC3A/MAP1LC3B/MAP1LC3C.
OPTN has lost its interaction with MAP1LC3A/MAP1LC3B/MAP1LC3C.
MTOR inhibits the complex of ULK1/ULK2/115838242 [ULK2] + ATG13 + RB1CC1 + ATG101/100584377 [ATG101] by phosphorylation.
The complex of WDR41 + SMCR8 activates RAB8A/RAB39B.
AMBRA1 activates the complex of BECN1/BECN2/100602197 [BECN] + PIK3R4 + NRBF2/100595282 [NRBF2] + PIK3C3 + ATG14 by phosphorylation.
The complex of BECN1/BECN2/100602197 [BECN] + PIK3R4 + NRBF2/100595282 [NRBF2] + PIK3C3 + ATG14 activates 1-Phosphatidyl-1D-myo-inositol 3-phosphate.
1-Phosphatidyl-1D-myo-inositol 3-phosphate activates WIPI1/WIPI2.
ATG2B/ATG2A binds WIPI1/WIPI2.
SOD1 inhibits the complex of PSMA6 group (PSMA6, PSMA2, PSMA4, PSMA7, PSMA8, PSMA5, PSMA1, PSMA3, PSMB6, PSMB7, PSMB3, PSMB2, PSMB5, PSMB1, PSMB4, 100607527 [PSMA4]) + PSMC2 group (PSMC2, PSMC1, PSMC4, PSMC6, PSMC3, PSMC5, PSMD2, PSMD1, PSMD3, PSMD9, PSMD12, PSMD11, PSMD6, PSMD7, PSMD13, PSMD4, PSMD14, PSMD8, ADRM1, SEM1, 105740562 [PSMD7], 100588257 [PSMD8]) by phosphorylation.
SOD1 has lost its interaction with PPP3CA group (PPP3CA, PPP3CC, PPP3CB, PPP3R1, PPP3R2).
SOD1 inhibits DERL1.
PPP3CA group has lost its interaction with TARDBP.
TARDBP indirectly inhibits the complex of PSMA6 group + PSMC2 group.
The complex of ULK1/ULK2/115838242 [ULK2] + ATG13 + ATG101/100584377 [ATG101] activates the complex of BECN1/BECN2/100602197 [BECN] + PIK3R4 + NRBF2/100595282 [NRBF2] + PIK3C3 + ATG14 by phosphorylation.
NCBP1 binds RNA.
NXF1 group (NXF1, NXF3, 100598965 [NXF], 100599996 [NXF]) binds RNA.
ALYREF binds RNA.
NXT2/NXT1 binds RNA.
SRSF3/SRSF7 binds RNA.
The complex of PRKN + HDAC6 activates TARDBP by ubiquitination.
TARDBP has lost its interaction with RNA.
FUS has lost its interaction with RNA.
ATXN2/ATXN2L has lost its interaction with RNA.
HNRNPA1 group (HNRNPA1, HNRNPA3, HNRNPA2B1, 100579891 [HNRNPA1_3], 100597910 [HNRNPA1_3], 100606103 [HNRNPA1_3], 101176468 [HNRNPA1_3], 101177069 [HNRNPA1_3], 101179278 [HNRNPA1_3], 115831150 [HNRNPA1_3], 115835046 [HNRNPA1_3]) has lost its interaction with RNA.
L-Glutamate activates GRIA1 group (GRIA1, GRIA2, GRIN1, GRIN2A, GRIN2B, GRIN2D, 100607001 [GRIN2C], 115838268 [GRIN2C]).
SOD1 inhibits HSPA5 by phosphorylation.
HSPA5 inhibits ATF6, ERN1 and EIF2AK3 by phosphorylation.
ERN1 activates XBP1 and TRAF2.
TRAF2 activates MAP3K5 and 100587073 [CASP12].
ATF6 induces expression of DDIT3.
EIF2AK3 activates EIF2S1.
EIF2S1 activates ATF4.
ATF4 induces expression of DDIT3.
CHCHD10 has lost its interaction with TARDBP.
VAPB inhibits ATF6 by phosphorylation.
TNF activates TNFRSF1A/TNFRSF1B.
TNFRSF1A/TNFRSF1B activates DAXX.
DAXX activates MAP3K5.
MAP3K5 activates MAP2K3 and MAP2K6 by phosphorylation.
MAP2K6 activates MAPK11/MAPK13/MAPK14 by phosphorylation.
MAPK11/MAPK13/MAPK14 phosphorylates NEFL, NEFM and NEFH.
NEFH inhibits KIF5A group (KIF5A, KIF5B, KIF5C, KLC1, KLC3, KLC2, KLC4).
NEFM inhibits KIF5A group.
NEFL inhibits KIF5A group.
MAP2K3 activates MAPK11/MAPK13/MAPK14 by phosphorylation.
NOS1 activates Nitric oxide.
NRG1 group (NRG1, NRG2, NRG3, NRG4) has lost its interaction with ERBB4.
Copper activates SOD1.
SOD1 activates Hydrogen peroxide.
GPX5 group (GPX5, GPX6, GPX3, GPX7, GPX2, GPX8, GPX1) activates H2O.
CAT activates H2O.
SOD1 activates Hydroxyl radical.
Hydroxyl radical inhibits NEFL, NEFM and NEFH.
SOD1 inhibits NEFL.
PRPH binds NEFL, NEFM and NEFH.
SOD1 inhibits the complex of HAP1 + DCTN1 group (DCTN1, DCTN2, DCTN3, DCTN4, DCTN5, DCTN6, ACTR1A, ACTR1B, ACTR10) + DNAH17 group (DNAH17, DNAH7, DNAH5, DNAH8, DNAH11, DNAH9, DNAH14, DNAH10, DNAH1, DNAH12, DNAH6, DNALI1, DNAI1, DNAI2, DNAL1, DNAL4, 100581416 [DNAH], 100595944 [DNAH]).

## Genes
SDHA (100593202): succinate dehydrogenase [ubiquinone] flavoprotein subunit, mitochondrial isoform X1 [K00234; EC 1.3.5.1]
100600690: LOW QUALITY PROTEIN: succinate dehydrogenase [ubiquinone] flavoprotein subunit, mitochondrial-like [K00234; EC 1.3.5.1]
101177207: LOW QUALITY PROTEIN: succinate dehydrogenase [ubiquinone] flavoprotein subunit, mitochondrial-like [K00234; EC 1.3.5.1]
115833880: LOW QUALITY PROTEIN: succinate dehydrogenase [ubiquinone] flavoprotein subunit, mitochondrial-like [K00234; EC 1.3.5.1]
115834056: LOW QUALITY PROTEIN: succinate dehydrogenase [ubiquinone] flavoprotein subunit, mitochondrial-like [K00234; EC 1.3.5.1]
SDHB (100582706): succinate dehydrogenase [ubiquinone] iron-sulfur subunit, mitochondrial [K00235; EC 1.3.5.1]
SDHC (100607083): succinate dehydrogenase cytochrome b560 subunit, mitochondrial isoform X1 [K00236]
SDHD (100584747): succinate dehydrogenase [ubiquinone] cytochrome b small subunit, mitochondrial isoform X1 [K00237]
100590500: succinate dehydrogenase (ubiquinone) membrane anchor subunit [K00237]
100605926: cytochrome b-c1 complex subunit Rieske, mitochondrial isoform X1 [K00411; EC 7.1.1.8]
CYTB (16545231): cytochrome b [K00412]
100604545: ubiquinol-cytochrome c reductase cytochrome c1 subunit [K00413]
100593270: cytochrome b-c1 complex subunit 1, mitochondrial isoform X1 [K00414]
100592631: cytochrome b-c1 complex subunit 2, mitochondrial [K00415]
100589568: ubiquinol-cytochrome c reductase subunit 6 [K00416]
100604897: ubiquinol-cytochrome c reductase subunit 7 [K00417]
100601353: ubiquinol-cytochrome c reductase subunit 8 [K00418]
100601682: ubiquinol-cytochrome c reductase subunit 9 [K00419]
100605939: ubiquinol-cytochrome c reductase subunit 10 [K00420]
GPX5 (100579636): epididymal secretory glutathione peroxidase isoform X1 [K00432; EC 1.11.1.9]
GPX6 (100580188): LOW QUALITY PROTEIN: glutathione peroxidase 6 [K00432; EC 1.11.1.9]
GPX3 (100580839): glutathione peroxidase 3 [K00432; EC 1.11.1.9]
GPX7 (100599013): glutathione peroxidase 7 [K00432; EC 1.11.1.9]
GPX2 (100603889): glutathione peroxidase 2 [K00432; EC 1.11.1.9]
GPX8 (100605323): probable glutathione peroxidase 8 isoform X1 [K00432; EC 1.11.1.9]
GPX1 (100606723): glutathione peroxidase 1 isoform X1 [K00432; EC 1.11.1.9]
PIK3C3 (100584840): phosphatidylinositol 3-kinase catalytic subunit type 3 isoform X1 [K00914; EC 2.7.1.137]
CASP1 (100588974): caspase-1 isoform X3 [K01370; EC 3.4.22.36]
APAF1 (100590369): apoptotic protease-activating factor 1 isoform X1 [K02084]
ATP8 (16545237): ATP synthase F0 subunit 8 [K02125]
ATP6 (16545236): ATP synthase F0 subunit 6 [K02126]
ATP5PB (100601615): ATP synthase F(0) complex subunit B1, mitochondrial [K02127]
ATP5MC2 (100580736): ATP synthase F(0) complex subunit C2, mitochondrial isoform X1 [K02128]
ATP5MC1 (100581336): ATP synthase F(0) complex subunit C1, mitochondrial [K02128]
ATP5MC3 (100584861): ATP synthase F(0) complex subunit C3, mitochondrial [K02128]
ATP5PF (100586928): ATP synthase-coupling factor 6, mitochondrial isoform X2 [K02131]
ATP5F1A (100606561): ATP synthase subunit alpha, mitochondrial [K02132]
ATP5F1B (100583743): ATP synthase subunit beta, mitochondrial [K02133; EC 7.1.2.2]
ATP5F1D (100600336): ATP synthase subunit delta, mitochondrial isoform X1 [K02134]
ATP5F1E (100607086): ATP synthase subunit epsilon, mitochondrial [K02135]
ATP5F1C (100584984): ATP synthase subunit gamma, mitochondrial isoform X1 [K02136]
ATP5PO (100587731): ATP synthase subunit O, mitochondrial [K02137]
ATP5PD (100580901): ATP synthase subunit d, mitochondrial [K02138]
BAD (101178725): bcl2-associated agonist of cell death [K02158]
BAX (100593013): apoptosis regulator BAX isoform X1 [K02159]
BCL2 (100599011): apoptosis regulator Bcl-2 [K02161]
CASP3 (100585064): caspase-3 isoform X3 [K02187; EC 3.4.22.56]
COX1 (16545239): cytochrome c oxidase subunit I [K02256; EC 7.1.1.9]
COX2 (16545238): cytochrome c oxidase subunit II [K02261]
COX3 (16545230): cytochrome c oxidase subunit III [K02262]
100584639: cytochrome c oxidase subunit 4 [K02263]
100597359: cytochrome c oxidase subunit 4 [K02263]
100582955: cytochrome c oxidase subunit 5a [K02264]
100588957: cytochrome c oxidase subunit 5a [K02264]
100595152: cytochrome c oxidase subunit 5b [K02265]
100582575: cytochrome c oxidase subunit 6a [K02266]
100595948: cytochrome c oxidase subunit 6a [K02266]
100606627: cytochrome c oxidase subunit 6b [K02267]
105738321: cytochrome c oxidase subunit 6b [K02267]
100588890: cytochrome c oxidase subunit 6c [K02268]
100585631: cytochrome c oxidase subunit 7a [K02270]
COX7A2L (100596162): cytochrome c oxidase subunit 7a [K02270]
100596832: cytochrome c oxidase subunit 7a [K02270]
100591930: cytochrome c oxidase subunit 7b [K02271]
100602515: cytochrome c oxidase subunit 7b [K02271]
115837591: cytochrome c oxidase subunit 7b [K02271]
100579903: cytochrome c oxidase subunit 7c [K02272]
115832449: cytochrome c oxidase subunit 8 [K02273]
115833541: cytochrome c oxidase subunit 8 [K02273]
115834767: cytochrome c oxidase subunit 8 [K02273]
DAXX (100583518): death domain-associated protein 6 isoform X1 [K02308]
PSMA1 (100606706): proteasome subunit alpha type-1 isoform X2 [K02725; EC 3.4.25.1]
PSMA2 (100607144): proteasome subunit alpha type-2 [K02726; EC 3.4.25.1]
PSMA3 (100601171): proteasome subunit alpha type-3 [K02727; EC 3.4.25.1]
PSMA4 (100595220): proteasome subunit alpha type-4 [K02728; EC 3.4.25.1]
100607527: proteasome subunit alpha type-4 [K02728; EC 3.4.25.1]
PSMA5 (100580173): proteasome subunit alpha type-5 isoform X1 [K02729; EC 3.4.25.1]
PSMA6 (100598330): proteasome subunit alpha type-6 isoform X1 [K02730; EC 3.4.25.1]
PSMA7 (100580150): proteasome subunit alpha type-7 [K02731; EC 3.4.25.1]
PSMA8 (100597079): proteasome subunit alpha-type 8 isoform X1 [K02731; EC 3.4.25.1]
PSMB1 (100607453): proteasome subunit beta type-1 isoform X1 [K02732; EC 3.4.25.1]
PSMB2 (100584196): proteasome subunit beta type-2 [K02734; EC 3.4.25.1]
PSMB3 (100594674): proteasome subunit beta type-3 [K02735; EC 3.4.25.1]
PSMB4 (100594201): proteasome subunit beta type-4 [K02736; EC 3.4.25.1]
PSMB5 (100590833): proteasome subunit beta type-5 isoform X1 [K02737; EC 3.4.25.1]
PSMB6 (100602587): proteasome subunit beta type-6 isoform X4 [K02738; EC 3.4.25.1]
PSMB7 (100594238): proteasome subunit beta type-7 [K02739; EC 3.4.25.1]
PSMD2 (100607289): 26S proteasome non-ATPase regulatory subunit 2 [K03028]
PSMD4 (100590147): 26S proteasome non-ATPase regulatory subunit 4 isoform X2 [K03029]
PSMD14 (100603884): 26S proteasome non-ATPase regulatory subunit 14 [K03030]
100588257: 26S proteasome regulatory subunit N12 [K03031]
PSMD8 (100592683): 26S proteasome non-ATPase regulatory subunit 8 [K03031]
PSMD1 (100589320): 26S proteasome non-ATPase regulatory subunit 1 [K03032]
PSMD3 (100601815): 26S proteasome non-ATPase regulatory subunit 3 [K03033]
PSMD12 (100584781): 26S proteasome non-ATPase regulatory subunit 12 isoform X1 [K03035]
PSMD11 (100595805): 26S proteasome non-ATPase regulatory subunit 11 [K03036]
PSMD6 (100588432): 26S proteasome non-ATPase regulatory subunit 6 isoform X1 [K03037]
PSMD7 (100605308): 26S proteasome non-ATPase regulatory subunit 7 isoform X1 [K03038]
105740562: 26S proteasome regulatory subunit N8 [K03038]
PSMD13 (100606311): 26S proteasome non-ATPase regulatory subunit 13 isoform X2 [K03039]
PSMC2 (100594477): 26S proteasome regulatory subunit 7 [K03061]
PSMC1 (100594431): 26S proteasome regulatory subunit 4 [K03062]
PSMC4 (100590430): 26S proteasome regulatory subunit 6B [K03063]
PSMC6 (100583839): 26S proteasome regulatory subunit 10B [K03064]
PSMC3 (100607910): 26S proteasome regulatory subunit 6A isoform X1 [K03065]
PSMC5 (100587421): 26S proteasome regulatory subunit 8 isoform X1 [K03066]
TNF (100583968): tumor necrosis factor [K03156]
TNFRSF1A (100581749): tumor necrosis factor receptor superfamily member 1A isoform X4 [K03158]
TRAF2 (100590721): TNF receptor-associated factor 2 isoform X2 [K03173; EC 2.3.2.27]
EIF2S1 (100587728): eukaryotic translation initiation factor 2 subunit 1 [K03237]
CAT (100584637): catalase [K03781; EC 1.11.1.6]
ND1 (16545241): NADH dehydrogenase subunit 1 [K03878; EC 7.1.1.2]
ND2 (16545240): NADH dehydrogenase subunit 2 [K03879; EC 7.1.1.2]
ND3 (16545229): NADH dehydrogenase subunit 3 [K03880; EC 7.1.1.2]
ND4 (16545234): NADH dehydrogenase subunit 4 [K03881; EC 7.1.1.2]
ND4L (16545235): NADH dehydrogenase subunit 4L [K03882; EC 7.1.1.2]
ND5 (16545233): NADH dehydrogenase subunit 5 [K03883; EC 7.1.1.2]
ND6 (16545232): NADH dehydrogenase subunit 6 [K03884; EC 7.1.1.2]
NDUFS1 (100581296): NADH-ubiquinone oxidoreductase 75 kDa subunit, mitochondrial [K03934; EC 7.1.1.2]
NDUFS2 (100603263): NADH dehydrogenase [ubiquinone] iron-sulfur protein 2, mitochondrial isoform X1 [K03935; EC 7.1.1.2]
NDUFS3 (100581013): NADH dehydrogenase [ubiquinone] iron-sulfur protein 3, mitochondrial [K03936; EC 7.1.1.2]
NDUFS4 (100590696): NADH dehydrogenase [ubiquinone] iron-sulfur protein 4, mitochondrial isoform X1 [K03937]
100580677: NADH dehydrogenase (ubiquinone) Fe-S protein 5 [K03938]
100607157: NADH dehydrogenase (ubiquinone) Fe-S protein 5 [K03938]
NDUFS5 (115837547): NADH dehydrogenase [ubiquinone] iron-sulfur protein 5 [K03938]
NDUFS6 (100601147): NADH dehydrogenase [ubiquinone] iron-sulfur protein 6, mitochondrial [K03939]
NDUFS7 (100601339): NADH dehydrogenase [ubiquinone] iron-sulfur protein 7, mitochondrial isoform X1 [K03940; EC 7.1.1.2]
NDUFS8 (100583320): NADH dehydrogenase [ubiquinone] iron-sulfur protein 8, mitochondrial isoform X1 [K03941; EC 7.1.1.2]
NDUFV1 (100580871): NADH dehydrogenase [ubiquinone] flavoprotein 1, mitochondrial isoform X1 [K03942; EC 7.1.1.2]
NDUFV2 (100600027): NADH dehydrogenase [ubiquinone] flavoprotein 2, mitochondrial [K03943; EC 7.1.1.2]
NDUFV3 (100596062): NADH dehydrogenase [ubiquinone] flavoprotein 3, mitochondrial isoform X2 [K03944]
NDUFA1 (115833278): NADH dehydrogenase [ubiquinone] 1 alpha subcomplex subunit 1 [K03945]
100601477: NADH dehydrogenase (ubiquinone) 1 alpha subcomplex subunit 2 [K03946]
NDUFA2 (100605663): NADH dehydrogenase [ubiquinone] 1 alpha subcomplex subunit 2 [K03946]
NDUFA3 (100606613): NADH dehydrogenase [ubiquinone] 1 alpha subcomplex subunit 3 [K03947]
115834433: NADH dehydrogenase (ubiquinone) 1 alpha subcomplex subunit 3 [K03947]
COXFA4 (100588090): cytochrome c oxidase subunit NDUFA4 [K03948]
115836001: NADH dehydrogenase (ubiquinone) 1 alpha subcomplex subunit 4 [K03948]
NDUFA5 (100580691): NADH dehydrogenase [ubiquinone] 1 alpha subcomplex subunit 5 [K03949]
100583725: NADH dehydrogenase (ubiquinone) 1 alpha subcomplex subunit 5 [K03949]
100587987: NADH dehydrogenase (ubiquinone) 1 alpha subcomplex subunit 5 [K03949]
100604070: NADH dehydrogenase (ubiquinone) 1 alpha subcomplex subunit 5 [K03949]
NDUFA6 (100606552): NADH dehydrogenase [ubiquinone] 1 alpha subcomplex subunit 6 [K03950]
NDUFA7 (100588818): NADH dehydrogenase [ubiquinone] 1 alpha subcomplex subunit 7 [K03951]
NDUFA8 (100582034): NADH dehydrogenase [ubiquinone] 1 alpha subcomplex subunit 8 [K03952]
NDUFA9 (100586090): NADH dehydrogenase [ubiquinone] 1 alpha subcomplex subunit 9, mitochondrial [K03953]
NDUFA10 (100602594): NADH dehydrogenase [ubiquinone] 1 alpha subcomplex subunit 10, mitochondrial isoform X1 [K03954]
100582744: NADH dehydrogenase (ubiquinone) 1 alpha/beta subcomplex 1, acyl-carrier protein [K03955]
NDUFAB1 (100598663): acyl carrier protein, mitochondrial [K03955]
NDUFA11 (100586588): NADH dehydrogenase [ubiquinone] 1 alpha subcomplex subunit 11 [K03956]
NDUFB1 (100603049): NADH dehydrogenase [ubiquinone] 1 beta subcomplex subunit 1 [K03957]
115834798: NADH dehydrogenase (ubiquinone) 1 beta subcomplex subunit 1 [K03957]
NDUFB2 (100583181): NADH dehydrogenase [ubiquinone] 1 beta subcomplex subunit 2, mitochondrial isoform X2 [K03958]
NDUFB3 (100591674): NADH dehydrogenase [ubiquinone] 1 beta subcomplex subunit 3 [K03959]
NDUFB4 (100595831): NADH dehydrogenase [ubiquinone] 1 beta subcomplex subunit 4 [K03960]
NDUFB5 (100592262): NADH dehydrogenase [ubiquinone] 1 beta subcomplex subunit 5, mitochondrial isoform X1 [K03961]
NDUFB6 (100597315): NADH dehydrogenase [ubiquinone] 1 beta subcomplex subunit 6 [K03962]
NDUFB7 (100607066): NADH dehydrogenase [ubiquinone] 1 beta subcomplex subunit 7 [K03963]
NDUFB8 (100603586): NADH dehydrogenase [ubiquinone] 1 beta subcomplex subunit 8, mitochondrial [K03964]
NDUFB9 (100584104): NADH dehydrogenase [ubiquinone] 1 beta subcomplex subunit 9 [K03965]
NDUFB10 (100602977): NADH dehydrogenase [ubiquinone] 1 beta subcomplex subunit 10 isoform X1 [K03966]
NDUFC1 (100583388): NADH dehydrogenase [ubiquinone] 1 subunit C1, mitochondrial [K03967]
NDUFC2 (100584534): NADH dehydrogenase [ubiquinone] 1 subunit C2 [K03968]
PPP3CA (100583664): serine/threonine-protein phosphatase 2B catalytic subunit alpha isoform isoform X1 [K04348; EC 3.1.3.16]
PPP3CC (100598029): serine/threonine-protein phosphatase 2B catalytic subunit gamma isoform isoform X1 [K04348; EC 3.1.3.16]
PPP3CB (100607264): serine/threonine-protein phosphatase 2B catalytic subunit beta isoform isoform X1 [K04348; EC 3.1.3.16]
ATF4 (100588160): cyclic AMP-dependent transcription factor ATF-4 [K04374]
RAC1 (100604516): ras-related C3 botulinum toxin substrate 1 [K04392]
CASP9 (100597173): caspase-9 isoform X1 [K04399; EC 3.4.22.62]
MAP3K5 (100587332): mitogen-activated protein kinase kinase kinase 5 isoform X1 [K04426; EC 2.7.11.25]
MAP2K3 (100588703): dual specificity mitogen-activated protein kinase kinase 3 isoform X1 [K04432; EC 2.7.12.2]
MAP2K6 (100591256): dual specificity mitogen-activated protein kinase kinase 6 isoform X1 [K04433; EC 2.7.12.2]
MAPK11 (100580599): mitogen-activated protein kinase 11 isoform X5 [K04441; EC 2.7.11.24]
MAPK13 (100595369): mitogen-activated protein kinase 13 isoform X2 [K04441; EC 2.7.11.24]
MAPK14 (100600225): mitogen-activated protein kinase 14 isoform X1 [K04441; EC 2.7.11.24]
TP53 (100583326): cellular tumor antigen p53 [K04451]
DDIT3 (100600067): DNA damage-inducible transcript 3 protein isoform X1 [K04452]
UBQLN2 (100580997): ubiquilin [K04523]
UBQLN3 (100585983): ubiquilin [K04523]
UBQLN1 (100599024): ubiquilin [K04523]
UBQLN4 (100599357): ubiquilin [K04523]
PRKN (100589757): E3 ubiquitin-protein ligase parkin [K04556; EC 2.3.2.31]
SOD1 (100606656): superoxide dismutase [Cu-Zn] [K04565; EC 1.15.1.1]
CCS (100597370): copper chaperone for superoxide dismutase [K04569]
BCL2L1 (100595330): bcl-2-like protein 1 [K04570]
NEFL (100607275): neurofilament light polypeptide [K04572]
NEFM (100598152): neurofilament medium polypeptide (neurofilament 3) [K04573]
NEFH (100598401): neurofilament heavy polypeptide [K04574]
ALS2 (101177725): alsin isoform X1 [K04575]
HAP1 (100591610): huntingtin-associated protein 1 [K04647]
DCTN1 (100585622): dynactin subunit 1 isoform X6 [K04648]
BID (100580571): BH3-interacting domain death agonist [K04726]
100587073: LOW QUALITY PROTEIN: inactive caspase-12 [K04741; EC 3.4.22.-]
ITPR3 (100585914): inositol 1,4,5-trisphosphate receptor type 3 [K04960]
ERBB4 (100598496): receptor tyrosine-protein kinase erbB-4 isoform X1 [K05085; EC 2.7.10.1]
TNFRSF1B (100579764): tumor necrosis factor receptor superfamily member 1B [K05141]
GRIA1 (100604936): glutamate receptor 1 isoform X1 [K05197]
GRIA2 (100587219): glutamate receptor 2 isoform X4 [K05198]
GRIN1 (100607572): glutamate receptor ionotropic, NMDA 1 isoform X1 [K05208]
GRIN2A (100584731): glutamate receptor ionotropic, NMDA 2A isoform X1 [K05209]
GRIN2B (100594244): glutamate receptor ionotropic, NMDA 2B [K05210]
100607001: glutamate receptor ionotropic, NMDA 2C [K05211]
115838268: glutamate receptor ionotropic, NMDA 2C [K05211]
GRIN2D (100589972): glutamate receptor ionotropic, NMDA 2D [K05212]
TBK1 (100582856): serine/threonine-protein kinase TBK1 [K05410; EC 2.7.11.10]
NRG1 (100587299): neuregulin 1 [K05455]
NRG2 (100582376): neuregulin 2 [K05456]
NRG3 (100600870): neuregulin 3 [K05457]
NRG4 (100584773): neuregulin 4 [K05458]
SLC1A2 (100590219): excitatory amino acid transporter 2 isoform X1 [K05613]
PINK1 (100599956): serine/threonine-protein kinase PINK1, mitochondrial [K05688; EC 2.7.11.1]
105740041: LOW QUALITY PROTEIN: serine/threonine-protein kinase PINK1, mitochondrial-like [K05688; EC 2.7.11.1]
115835845: LOW QUALITY PROTEIN: serine/threonine-protein kinase PINK1, mitochondrial-like [K05688; EC 2.7.11.1]
ACTG1 (100598167): actin, cytoplasmic 2 [K05692]
ACTB (100598411): actin, cytoplasmic 1 [K05692]
PFN4 (100585055): profilin-4 [K05759]
PFN3 (100586031): profilin-3 [K05759]
PFN1 (100607206): profilin-1 [K05759]
VDAC1 (100595164): voltage-dependent anion-selective channel protein 1 [K05862]
PPP3R1 (100593195): calcineurin subunit B type 1 [K06268]
PPP3R2 (100600788): calcineurin subunit B type 2 [K06268]
ADRM1 (100605648): proteasomal ubiquitin receptor ADRM1 isoform X1 [K06691]
PSMD9 (100603522): 26S proteasome non-ATPase regulatory subunit 9 isoform X2 [K06693]
MTOR (100594291): serine/threonine-protein kinase mTOR isoform X1 [K07203; EC 2.7.11.1]
TUBA8 (100582452): tubulin alpha-8 chain [K07374]
TUBA4A (100583522): tubulin alpha-4A chain isoform X1 [K07374]
100585215: tubulin alpha-3 chain [K07374]
100585634: tubulin alpha-1A chain [K07374]
100587604: tubulin alpha-3 chain [K07374]
TUBA3E (100592992): tubulin alpha-3E chain [K07374]
TUBA4B (100599731): putative tubulin-like protein alpha-4B [K07374]
100602647: tubulin alpha-1C chain isoform X1 [K07374]
TUBAL3 (100602904): tubulin alpha chain-like 3 isoform X1 [K07374]
100604350: tubulin alpha-1B chain [K07374]
100580376: tubulin beta-8 chain-like isoform X1 [K07375]
100581245: LOW QUALITY PROTEIN: tubulin beta-3 chain [K07375]
100582845: tubulin beta chain-like isoform X1 [K07375]
100586264: tubulin beta-8 chain-like [K07375]
100594805: tubulin beta-8 chain-like isoform X1 [K07375]
TUBB8 (100595133): tubulin beta-8 chain [K07375]
TUBB4A (100595142): tubulin beta-4A chain [K07375]
TUBB4B (100596954): tubulin beta-4B chain [K07375]
TUBB (100598146): tubulin beta chain [K07375]
TUBB2A (100599614): tubulin beta-2A chain [K07375]
100600510: tubulin beta-2B chain [K07375]
100600563: tubulin beta-8 chain isoform X10 [K07375]
TUBB6 (100601335): tubulin beta-6 chain isoform X1 [K07375]
TUBB1 (100606187): tubulin beta-1 chain [K07375]
115830336: tubulin beta-8 chain-like [K07375]
115833773: tubulin beta-8 chain-like [K07375]
PRPH (100602306): peripherin [K07607]
RAB1A (100606426): ras-related protein Rab-1A isoform X1 [K07874]
RAB5A (100585666): ras-related protein Rab-5A [K07887]
RAB8A (100593627): ras-related protein Rab-8A [K07901]
RAB39B (100580904): ras-related protein Rab-39B [K07925]
ULK2 (100595140): serine/threonine-protein kinase ULK2 [K08269; EC 2.7.11.1]
115838242: serine/threonine-protein kinase ULK2-like [K08269; EC 2.7.11.1]
ATG13 (100598875): autophagy-related protein 13 [K08331]
PIK3R4 (100603428): phosphoinositide 3-kinase regulatory subunit 4 isoform X1 [K08333; EC 2.7.11.1]
100602197: beclin-2 [K08334]
BECN1 (100605745): beclin-1 isoform X1 [K08334]
BECN2 (115835078): beclin-2 [K08334]
100580069: cytochrome c [K08738]
100598207: cytochrome c [K08738]
100599727: cytochrome c [K08738]
100600457: cytochrome c [K08738]
100603746: cytochrome c [K08738]
100604294: cytochrome c [K08738]
101179576: cytochrome c [K08738]
ERN1 (100606427): serine/threonine-protein kinase/endoribonuclease IRE1 [K08852; EC 2.7.11.1, 3.1.26.-]
EIF2AK3 (100589743): eukaryotic translation initiation factor 2-alpha kinase 3 [K08860; EC 2.7.11.1]
XBP1 (100593978): LOW QUALITY PROTEIN: X-box-binding protein 1 [K09027]
ATF6 (100584219): cyclic AMP-dependent transcription factor ATF-6 alpha isoform X1 [K09054]
TPR (100583608): nucleoprotein TPR isoform X1 [K09291]
HSPA5 (100599238): endoplasmic reticulum chaperone BiP [K09490; EC 5.6.1.10]
KIF5A (100579859): kinesin heavy chain isoform X1 [K10396; EC 5.6.1.3]
KIF5B (100589788): kinesin-1 heavy chain [K10396; EC 5.6.1.3]
KIF5C (100591941): kinesin heavy chain [K10396; EC 5.6.1.3]
KLC1 (100582106): kinesin light chain 1 isoform X1 [K10407]
KLC3 (100595792): kinesin light chain 3 [K10407]
KLC2 (100596908): kinesin light chain 2 [K10407]
KLC4 (100604453): kinesin light chain 4 isoform X1 [K10407]
DNAH17 (100580229): dynein heavy chain 17, axonemal [K10408]
DNAH7 (100580425): dynein heavy chain 7, axonemal [K10408]
DNAH5 (100580821): dynein heavy chain 5, axonemal [K10408]
100581416: dynein heavy chain 2, axonemal [K10408]
DNAH8 (100581769): dynein heavy chain 8, axonemal [K10408]
DNAH11 (100584743): dynein heavy chain 11, axonemal [K10408]
DNAH9 (100587033): dynein heavy chain 9, axonemal [K10408]
DNAH14 (100594647): dynein heavy chain 14, axonemal isoform X1 [K10408]
100595944: dynein heavy chain 3, axonemal [K10408]
DNAH10 (100599306): dynein heavy chain 10, axonemal isoform X2 [K10408]
DNAH1 (100599644): dynein heavy chain 1, axonemal [K10408]
DNAH12 (100600100): dynein heavy chain 12, axonemal isoform X1 [K10408]
DNAH6 (100600498): dynein heavy chain 6, axonemal [K10408]
DNAI1 (100583045): dynein intermediate chain 1, axonemal [K10409]
DNALI1 (100595541): axonemal dynein light intermediate polypeptide 1 [K10410]
DNAL1 (100602373): dynein light chain 1, axonemal isoform X1 [K10411]
DNAL4 (100583936): dynein light chain 4, axonemal [K10412]
DCTN2 (100580182): dynactin subunit 2 isoform X1 [K10424]
DCTN3 (100579587): dynactin subunit 3 [K10425]
DCTN4 (100605555): dynactin subunit 4 isoform X1 [K10426]
DCTN5 (100594791): dynactin subunit 5 isoform X1 [K10427]
DCTN6 (100595304): dynactin subunit 6 [K10428]
MAP1LC3A (100601096): microtubule-associated protein 1 light chain [K10435]
MAP1LC3B (100601773): microtubule-associated protein 1 light chain [K10435]
MAP1LC3C (100602529): microtubule-associated protein 1 light chain [K10435]
SETX (100606513): probable helicase senataxin isoform X1 [K10706; EC 5.6.2.5, 5.6.2.3]
VAPB (100600539): vesicle-associated membrane protein-associated protein B [K10707]
SEM1 (100607838): 26S proteasome complex subunit SEM1 isoform X2 [K10881]
DNAI2 (100597971): dynein intermediate chain 2, axonemal [K11143]
NDUFB11 (100598012): NADH dehydrogenase [ubiquinone] 1 beta subcomplex subunit 11, mitochondrial [K11351]
NDUFA12 (100579680): NADH dehydrogenase [ubiquinone] 1 alpha subcomplex subunit 12 [K11352]
NDUFA13 (100581538): NADH dehydrogenase [ubiquinone] 1 alpha subcomplex subunit 13 [K11353]
HDAC6 (100589125): histone deacetylase 6 isoform X1 [K11407; EC 3.5.1.98]
TOMM40 (100598524): mitochondrial import receptor subunit TOM40 homolog [K11518]
TOMM40L (100603613): mitochondrial import receptor subunit TOM40B isoform X1 [K11518]
DERL1 (100605156): Derlin-1 [K11519]
100593752: LOW QUALITY PROTEIN: E3 SUMO-protein ligase RanBP2 [K12172; EC 2.3.2.-]
CHMP2B (100592357): charged multivesicular body protein 2b [K12192]
TANK (100602853): TRAF family member-associated NF-kappa-B activator [K12650]
HNRNPA1 (100579632): heterogeneous nuclear ribonucleoprotein A1 [K12741]
100579891: heterogeneous nuclear ribonucleoprotein A1-like [K12741]
HNRNPA3 (100591795): heterogeneous nuclear ribonucleoprotein A3 isoform X1 [K12741]
100597910: heterogeneous nuclear ribonucleoprotein A1-like [K12741]
100606103: LOW QUALITY PROTEIN: heterogeneous nuclear ribonucleoprotein A1-like [K12741]
101176468: heterogeneous nuclear ribonucleoprotein A1-like [K12741]
101177069: LOW QUALITY PROTEIN: heterogeneous nuclear ribonucleoprotein A1-like [K12741]
101179278: heterogeneous nuclear ribonucleoprotein A3-like isoform X1 [K12741]
115831150: heterogeneous nuclear ribonucleoprotein A1-like [K12741]
115835046: LOW QUALITY PROTEIN: heterogeneous nuclear ribonucleoprotein A1-like [K12741]
ALYREF (100598331): THO complex subunit 4 [K12881]
NCBP1 (100588470): nuclear cap-binding protein subunit 1 isoform X1 [K12882]
SRSF3 (100598519): serine/arginine-rich splicing factor 3 [K12892]
SRSF7 (100587720): serine/arginine-rich splicing factor 7 isoform X1 [K12896]
FUS (100594007): RNA-binding protein FUS isoform X1 [K13098]
HNRNPA2B1 (100583405): heterogeneous nuclear ribonucleoproteins A2/B1 isoform X2 [K13158]
MATR3 (100591205): matrin 3 [K13213]
NOS1 (100597250): nitric oxide synthase, brain isoform X1 [K13240; EC 1.14.13.39]
NOS2 (100589003): nitric oxide synthase, inducible [K13241; EC 1.14.13.39]
VCP (100593758): transitional endoplasmic reticulum ATPase [K13525]
SEC13 (100602961): protein SEC13 homolog isoform X3 [K14004]
NXF1 (100582874): nuclear RNA export factor 1 [K14284]
100598965: nuclear RNA export factor 2 [K14284]
100599996: LOW QUALITY PROTEIN: nuclear RNA export factor 2-like [K14284]
NXF3 (100604276): nuclear RNA export factor 3 isoform X2 [K14284]
NXT2 (100589259): NTF2-related export protein 2 isoform X1 [K14285]
NXT1 (100601139): NTF2-related export protein 1 [K14285]
NUP50 (100605087): nuclear pore complex protein Nup50 [K14295]
NUP153 (100590855): nuclear pore complex protein Nup153 [K14296]
NUP98 (100595661): nuclear pore complex protein Nup98-Nup96 isoform X1 [K14297]
RAE1 (100606696): mRNA export factor [K14298]
SEH1L (100603833): nucleoporin SEH1 isoform X2 [K14299]
NUP133 (100589887): nuclear pore complex protein Nup133 isoform X1 [K14300]
NUP107 (100597844): nuclear pore complex protein Nup107 isoform X1 [K14301]
NUP37 (100594958): nucleoporin Nup37 [K14302]
NUP160 (100584014): nuclear pore complex protein Nup160 [K14303]
NUP85 (100586124): nuclear pore complex protein Nup85 isoform X2 [K14304]
NUP43 (100600199): nucleoporin Nup43 [K14305]
NUP62 (100588405): nuclear pore glycoprotein p62 [K14306]
NUP58 (100584533): nucleoporin p58/p45 isoform X1 [K14307]
NUP54 (100599930): nucleoporin p54 isoform X3 [K14308]
NUP93 (100606644): nuclear pore complex protein Nup93 isoform X1 [K14309]
NUP205 (100590839): nuclear pore complex protein Nup205 [K14310]
NUP188 (100603187): nucleoporin NUP188 homolog isoform X1 [K14311]
NUP155 (100589436): nuclear pore complex protein Nup155 isoform X1 [K14312]
NUP35 (100581190): nucleoporin NUP35 [K14313]
NUP210 (100593567): nuclear pore membrane glycoprotein 210 [K14314]
NUP210L (100603730): nuclear pore membrane glycoprotein 210-like isoform X1 [K14314]
NDC1 (100594861): nucleoporin NDC1 isoform X1 [K14315]
POM121L2 (100589986): POM121-like protein 2 [K14316]
POM121 (100593435): nuclear envelope pore membrane protein POM 121 isoform X1 [K14316]
POM121C (100604279): LOW QUALITY PROTEIN: nuclear envelope pore membrane protein POM 121C [K14316]
NUP214 (100603488): nuclear pore complex protein Nup214 isoform X3 [K14317]
NUP88 (100606497): nuclear pore complex protein Nup88 isoform X1 [K14318]
SQSTM1 (100591280): sequestosome-1 isoform X1 [K14381]
ACTR1A (100593710): alpha-centractin isoform X1 [K16575]
ACTR1B (100594459): beta-centractin isoform X1 [K16575]
ACTR10 (100601754): actin-related protein 10 isoform X1 [K16576]
ANXA11 (100589882): annexin A11 isoform X1 [K17095]
ANXA7 (100604579): annexin A7 isoform X2 [K17095]
RB1CC1 (100586657): RB1-inducible coiled-coil protein 1 isoform X1 [K17589]
ATG14 (100593223): beclin 1-associated autophagy-related key regulator [K17889]
ATG2B (100600880): autophagy-related protein 2 [K17906]
ATG2A (100601999): autophagy-related protein 2 [K17906]
WIPI1 (100588327): autophagy-related protein 18 [K17908]
WIPI2 (100595693): autophagy-related protein 18 [K17908]
AMBRA1 (100595128): activating molecule in BECN1-regulated autophagy protein 1 [K17985]
GLE1 (100601153): nucleoporin GLE1 [K18723]
SPG11 (100589622): spatacsin [K19026]
100584377: autophagy-related protein 101 [K19730]
ATG101 (100605576): autophagy-related protein 101 [K19730]
OPTN (100597487): optineurin [K19946]
SIGMAR1 (100580259): sigma non-opioid intracellular receptor 1 isoform X1 [K20719]
MCU (100600612): calcium uniporter protein, mitochondrial [K20858]
100595282: nuclear receptor-binding factor 2 [K21246]
NRBF2 (100601684): nuclear receptor-binding factor 2 [K21246]
ULK1 (100583005): serine/threonine-protein kinase ULK1 isoform X1 [K21357; EC 2.7.11.1]
CHCHD10 (100607802): coiled-coil-helix-coiled-coil-helix domain-containing protein 10 [K22759]
FIG4 (100605596): phosphatidylinositol 3,5-bisphosphate 5-phosphatase [K22913; EC 3.1.3.-]
TARDBP (100602228): TAR DNA-binding protein 43 [K23600]
WDR41 (100582241): WD repeat-containing protein 41 [K23610]
SMCR8 (100595941): guanine nucleotide exchange protein SMCR8 [K23611]
ATXN2 (100591405): ataxin-2 isoform X13 [K23625]
ATXN2L (100603053): ataxin-2-like protein isoform X1 [K23625]
